L-phenylalanine biosynthesis in Parasphingorhabdus halotolerans

Class: Amino-acid biosynthesis. Proteins placed by automatic annotation (unreviewed entries).

Sub-pathway: phenylpyruvate from prephenate
Step 1 of 1: prephenate dehydratase (EC 4.2.1.51). Genes: HF685_09840 (A0A6H2DNH7)
  prephenate + H(+) = 3-phenylpyruvate + CO2 + H2O [RHEA:21648]
